# Pyruvate metabolism - Pyrofollis japonicus
KEGG pathway pare00620
Organism: Pyrofollis japonicus (Prokaryotes > Archaea > Thermoproteota > Pyrofollis)
Genes are placed on KEGG's reference pathway by orthology. The organism may not use every step.
Class: Metabolism > Carbohydrate metabolism

## Reactions
Pyruvate <=> Acetyl-CoA. 2 Reduced ferredoxin + Acetyl-CoA + CO2 + 2 H+ <=> 2 Oxidized ferredoxin + Pyruvate + CoA (R01196, EC 1.2.7.1, 1.2.7.11). Catalysed by pyruvate ferredoxin oxidoreductase alpha subunit: PYJP_01320, PYJP_17470; pyruvate ferredoxin oxidoreductase beta subunit: PYJP_01330, porB (PYJP_17460); pyruvate ferredoxin oxidoreductase delta subunit: PYJP_01310, PYJP_17480; pyruvate ferredoxin oxidoreductase gamma subunit: porC (PYJP_17490); 2-oxoglutarate/2-oxoacid ferredoxin oxidoreductase subunit alpha: PYJP_01900, PYJP_18920; 2-oxoglutarate/2-oxoacid ferredoxin oxidoreductase subunit beta: korB (PYJP_01890), PYJP_18930; 2-oxoisovalerate/pyruvate ferredoxin oxidoreductase gamma subunit: PYJP_01300.
Pyruvate <=> Phosphoenolpyruvate. ATP + Pyruvate + H2O <=> AMP + Phosphoenolpyruvate + Orthophosphate (R00199, EC 2.7.9.2). Catalysed by pyruvate, water dikinase: ppsA (PYJP_07980).
Phosphoenolpyruvate => Pyruvate. ATP + Pyruvate <=> ADP + Phosphoenolpyruvate (R00200, EC 2.7.1.40). Catalysed by pyruvate kinase: pyk (PYJP_18900).
Acetyl phosphate => Acetate. Acetyl phosphate + H2O <=> Acetate + Orthophosphate (R00317, EC 3.6.1.7). Catalysed by acylphosphatase: PYJP_07480.
Acetate <=> Acetyl-CoA. ATP + Acetate + CoA <=> ADP + Acetyl-CoA + Orthophosphate (R00229, EC 6.2.1.13). Catalysed by acetate---CoA ligase (ADP-forming) subunit alpha: PYJP_02980, acdAI (PYJP_05730); acetate---CoA ligase (ADP-forming) subunit beta: PYJP_15580.
Acetate <=> Acetyl adenylate. ATP + Acetate <=> Diphosphate + Acetyl adenylate (R00316, EC 6.2.1.1). Catalysed by acetyl-CoA synthetase: acs (PYJP_13030).
Acetyl adenylate <=> Acetyl-CoA. Acetyl adenylate + CoA <=> AMP + Acetyl-CoA (R00236, EC 6.2.1.1). Catalysed by acetyl-CoA synthetase: acs.
Acetyl-CoA => Acetoacetyl-CoA. 2 Acetyl-CoA <=> CoA + Acetoacetyl-CoA (R00238, EC 2.3.1.9). Catalysed by acetyl-CoA C-acetyltransferase: PYJP_01110.
(S)-Malate <=> Pyruvate. (S)-Malate + NAD+ <=> Pyruvate + CO2 + NADH + H+ (R00214, EC 1.1.1.38). Catalysed by malate dehydrogenase (oxaloacetate-decarboxylating): PYJP_17740.
Acetyl-CoA => Malonyl-CoA. ATP + Acetyl-CoA + HCO3- <=> ADP + Orthophosphate + Malonyl-CoA (R00742, EC 6.4.1.2). Catalysed by acetyl-CoA carboxylase, biotin carboxylase subunit: accC (PYJP_04880).
Phosphoenolpyruvate => Pyruvate. Nucleoside triphosphate + Pyruvate <=> NDP + Phosphoenolpyruvate (R02320, EC 2.7.1.40). Catalysed by pyruvate kinase: pyk.
Oxaloacetate <=> Phosphoenolpyruvate. GTP + Oxaloacetate <=> GDP + Phosphoenolpyruvate + CO2 (R00431, EC 4.1.1.32). Catalysed by phosphoenolpyruvate carboxykinase (GTP): PYJP_15720.
Oxaloacetate <=> Phosphoenolpyruvate. ITP + Oxaloacetate <=> IDP + Phosphoenolpyruvate + CO2 (R00726, EC 4.1.1.32). Catalysed by phosphoenolpyruvate carboxykinase (GTP): PYJP_15720.
(S)-Malate <=> Fumarate. (S)-Malate <=> Fumarate + H2O (R01082, EC 4.2.1.2). Catalysed by fumarate hydratase subunit alpha: PYJP_16660; fumarate hydratase subunit beta: PYJP_16670.

## Compounds on the reference map, across all species
Pyruvate; Acetyl-CoA; Acetate; Oxaloacetate; Succinate; Formate; Thiamin diphosphate; Phosphoenolpyruvate; Malonyl-CoA; Acetaldehyde; Fumarate; (S)-Malate; (S)-Lactate; Acetyl phosphate; (R)-Lactate; Acetoacetyl-CoA; (S)-Lactaldehyde; Ethanol; Methylglyoxal; (R)-Lactaldehyde; (R)-2-Hydroxybutane-1,2,4-tricarboxylate; (R)-2-Ethylmalate; alpha-Isopropylmalate; Acetylenedicarboxylate; (R)-S-Lactoylglutathione; 2-Hydroxyethylenedicarboxylate; 2-(alpha-Hydroxyethyl)thiamine diphosphate; Acetyl adenylate; 2-Propylmalate; Enzyme N6-(lipoyl)lysine; Enzyme N6-(dihydrolipoyl)lysine; [Dihydrolipoyllysine-residue acetyltransferase] S-acetyldihydrolipoyllysine

## Modules complete in this genome
Pyruvate oxidation, pyruvate => acetyl-CoA (M00307)

## Related pathways
Glycolysis / Gluconeogenesis; Citrate cycle (TCA cycle); Fatty acid biosynthesis; Alanine, aspartate and glutamate metabolism; Glycine, serine and threonine metabolism; Valine, leucine and isoleucine biosynthesis; Lysine biosynthesis; Glyoxylate and dicarboxylate metabolism; Propanoate metabolism; Butanoate metabolism; Nicotinate and nicotinamide metabolism
